Organism: Palleronia abyssalis. Proteins placed by automatic annotation (unreviewed entries).

Member: dTDP-4-dehydrorhamnose 3,5-epimerase (EC 5.1.3.13). Genes: rfbC (PAA8504_01727, A0A2R8BUQ8)
  dTDP-4-dehydro-6-deoxy-alpha-D-glucose = dTDP-4-dehydro-beta-L-rhamnose [RHEA:16969]
Member: dTDP-4-dehydrorhamnose reductase (EC 1.1.1.133). Genes: rfbD (PAA8504_01725, A0A2R8BUV0)
  dTDP-beta-L-rhamnose + NADP(+) = dTDP-4-dehydro-beta-L-rhamnose + NADPH + H(+) [RHEA:21796]

Pathway: dTDP-L-rhamnose biosynthesis (carbohydrate biosynthesis) in Palleronia abyssalis.
